Tetrahydrofolate interconversion in Helicobacter jaachi

Class: One-carbon metabolism. Proteins placed by automatic annotation (unreviewed entries).

Member: glycine hydroxymethyltransferase (EC 2.1.2.1). Genes: glyA (LS71_003300, A0A4U8TCT0)
  (6R)-5,10-methylene-5,6,7,8-tetrahydrofolate + glycine + H2O = (6S)-5,6,7,8-tetrahydrofolate + L-serine [RHEA:15481]
Member: methylenetetrahydrofolate reductase (NADH) (EC 1.5.1.54); methylenetetrahydrofolate reductase [NAD(P)H] (EC 1.5.1.20). Genes: LS71_001440 (A0A4V6I2U1)
  (6S)-5-methyl-5,6,7,8-tetrahydrofolate + NAD(+) = (6R)-5,10-methylene-5,6,7,8-tetrahydrofolate + NADH + H(+) [RHEA:19821]
Member: methenyltetrahydrofolate cyclohydrolase (EC 3.5.4.9); methylenetetrahydrofolate dehydrogenase (NADP(+)) (EC 1.5.1.5). Genes: folD (LS71_008045, A0A4U8T726)
  (6R)-5,10-methenyltetrahydrofolate + H2O = (6R)-10-formyltetrahydrofolate + H(+) [RHEA:23700]
  (6R)-5,10-methylene-5,6,7,8-tetrahydrofolate + NADP(+) = (6R)-5,10-methenyltetrahydrofolate + NADPH [RHEA:22812]
